Glutathione metabolism in Roseicella aquatilis

Class: Sulfur metabolism. Proteins placed by automatic annotation (unreviewed entries).

Member: gamma-glutamyltransferase (EC 2.3.2.2); glutathione gamma-glutamate hydrolase (EC 3.4.19.13). Genes: ggt (EXY23_16480, A0A4R4DED3)
  an N-terminal (5-L-glutamyl)-[peptide] + an alpha-amino acid = 5-L-glutamyl amino acid + an N-terminal L-alpha-aminoacyl-[peptide] [RHEA:23904]
  an S-substituted glutathione + H2O = an S-substituted L-cysteinylglycine + L-glutamate [RHEA:59468]
  glutathione + H2O = L-cysteinylglycine + L-glutamate [RHEA:28807]
Member: glutathione gamma-glutamate hydrolase (EC 3.4.19.13); gamma-glutamyltransferase (EC 2.3.2.2). Genes: ggt (EXY23_22760, A0A4R4D7I0)
  glutathione + H2O = L-cysteinylglycine + L-glutamate [RHEA:28807]
  an N-terminal (5-L-glutamyl)-[peptide] + an alpha-amino acid = 5-L-glutamyl amino acid + an N-terminal L-alpha-aminoacyl-[peptide] [RHEA:23904]
  an S-substituted glutathione + H2O = an S-substituted L-cysteinylglycine + L-glutamate [RHEA:59468]
Member: glutathione gamma-glutamate hydrolase (EC 3.4.19.13); gamma-glutamyltransferase (EC 2.3.2.2). Genes: ggt (EXY23_21715, A0A4R4D6X4)
  an S-substituted glutathione + H2O = an S-substituted L-cysteinylglycine + L-glutamate [RHEA:59468]
  glutathione + H2O = L-cysteinylglycine + L-glutamate [RHEA:28807]
  an N-terminal (5-L-glutamyl)-[peptide] + an alpha-amino acid = 5-L-glutamyl amino acid + an N-terminal L-alpha-aminoacyl-[peptide] [RHEA:23904]
